# LOC104106617 targets

Organism: Nicotiana tomentosiformis
Source: PlantRegMap

Genes with the motif in their promoter (1490):
LOC104084466, LOC104084475, LOC104084526, LOC104084610, LOC104084613, LOC104084619, LOC104084628, LOC104084749, LOC104084764, LOC104084781, LOC104084806, LOC104084849, LOC104084884, LOC104084894, LOC104084896, LOC104084907, LOC104084958, LOC104084970, LOC104085001, LOC104085009, LOC104085027, LOC104085038, LOC104085050, LOC104085057, LOC104085066,
LOC104085165, LOC104085166, LOC104085291, LOC104085344, LOC104085387, LOC104085402, LOC104085405, LOC104085407, LOC104085436, LOC104085437, LOC104085440, LOC104085442, LOC104085449, LOC104085452, LOC104085482, LOC104085485, LOC104085525, LOC104085536, LOC104085538, LOC104085543, LOC104085572, LOC104085574, LOC104085575, LOC104085646, LOC104085647,
LOC104085669, LOC104085698, LOC104085712, LOC104085778, LOC104085794, LOC104085803, LOC104085827, LOC104085849, LOC104085858, LOC104085864, LOC104085949, LOC104086002, LOC104086015, LOC104086017, LOC104086050, LOC104086067, LOC104086126, LOC104086171, LOC104086178, LOC104086186, LOC104086202, LOC104086208, LOC104086227, LOC104086232, LOC104086245,
LOC104086314, LOC104086332, LOC104086411, LOC104086446, LOC104086447, LOC104086473, LOC104086474, LOC104086485, LOC104086505, LOC104086588, LOC104086608, LOC104086660, LOC104086712, LOC104086762, LOC104086767, LOC104086768, LOC104086770, LOC104086782, LOC104086804, LOC104086838, LOC104086895, LOC104086942, LOC104086954, LOC104086992, LOC104087005,
LOC104087077, LOC104087101, LOC104087155, LOC104087225, LOC104087254, LOC104087352, LOC104087367, LOC104087431, LOC104087497, LOC104087500, LOC104087504, LOC104087508, LOC104087538, LOC104087557, LOC104087572, LOC104087574, LOC104087684, LOC104087706, LOC104087712, LOC104087778, LOC104087779, LOC104087849, LOC104087870, LOC104087874, LOC104087891,
LOC104087901, LOC104087923, LOC104087925, LOC104087929, LOC104087936, LOC104087948, LOC104087970, LOC104088016, LOC104088037, LOC104088058, LOC104088060, LOC104088070, LOC104088101, LOC104088120, LOC104088133, LOC104088152, LOC104088158, LOC104088160, LOC104088180, LOC104088183, LOC104088233, LOC104088276, LOC104088365, LOC104088399, LOC104088426,
LOC104088439, LOC104088491, LOC104088502, LOC104088509, LOC104088539, LOC104088555, LOC104088558, LOC104088561, LOC104088570, LOC104088590, LOC104088595, LOC104088678, LOC104088684, LOC104088743, LOC104088744, LOC104088774, LOC104088800, LOC104088829, LOC104088894, LOC104088896, LOC104088897, LOC104088901, LOC104088918, LOC104088980, LOC104088987,
LOC104088999, LOC104089001, LOC104089019, LOC104089048, LOC104089052, LOC104089061, LOC104089063, LOC104089077, LOC104089108, LOC104089140, LOC104089248, LOC104089255, LOC104089266, LOC104089281, LOC104089320, LOC104089322, LOC104089349, LOC104089368, LOC104089424, LOC104089454, LOC104089464, LOC104089495, LOC104089514, LOC104089522, LOC104089523,
LOC104089556, LOC104089575, LOC104089592, LOC104089604, LOC104089608, LOC104089672, LOC104089695, LOC104089717, LOC104089732, LOC104089745, LOC104089751, LOC104089753, LOC104089760, LOC104089781, LOC104089791, LOC104089806, LOC104089831, LOC104089844, LOC104089852, LOC104089865, LOC104089873, LOC104089875, LOC104089879, LOC104089959, LOC104089979,
LOC104090059, LOC104090065, LOC104090071, LOC104090084, LOC104090104, LOC104090174, LOC104090230, LOC104090241, LOC104090255, LOC104090271, LOC104090334, LOC104090411, LOC104090434, LOC104090556, LOC104090659, LOC104090697, LOC104090714, LOC104090732, LOC104090740, LOC104090746, LOC104090747, LOC104090778, LOC104090825, LOC104090871, LOC104090901,
LOC104090930, LOC104090983, LOC104091063, LOC104091105, LOC104091114, LOC104091156, LOC104091158, LOC104091169, LOC104091236, LOC104091243, LOC104091269, LOC104091270, LOC104091271, LOC104091307, LOC104091310, LOC104091325, LOC104091346, LOC104091371, LOC104091373, LOC104091375, LOC104091393, LOC104091398, LOC104091436, LOC104091485, LOC104091496,
LOC104091537, LOC104091590, LOC104091603, LOC104091617, LOC104091646, LOC104091648, LOC104091653, LOC104091690, LOC104091721, LOC104091730, LOC104091750, LOC104091802, LOC104091866, LOC104091878, LOC104091911, LOC104091974, LOC104091979, LOC104091981, LOC104091997, LOC104092052, LOC104092075, LOC104092101, LOC104092107, LOC104092108, LOC104092132,
LOC104092200, LOC104092277, LOC104092345, LOC104092354, LOC104092356, LOC104092361, LOC104092385, LOC104092415, LOC104092419, LOC104092450, LOC104092476, LOC104092502, LOC104092527, LOC104092531, LOC104092589, LOC104092615, LOC104092619, LOC104092623, LOC104092626, LOC104092640, LOC104092672, LOC104092722, LOC104092744, LOC104092751, LOC104092752,
LOC104092753, LOC104092754, LOC104092755, LOC104092756, LOC104092765, LOC104092768, LOC104092788, LOC104092855, LOC104092945, LOC104092954, LOC104093041, LOC104093069, LOC104093095, LOC104093122, LOC104093140, LOC104093170, LOC104093313, LOC104093425, LOC104093434, LOC104093455, LOC104093461, LOC104093466, LOC104093502, LOC104093531, LOC104093536,
LOC104093569, LOC104093585, LOC104093588, LOC104093645, LOC104093672, LOC104093697, LOC104093715, LOC104093729, LOC104093738, LOC104093744, LOC104093745, LOC104093791, LOC104093802, LOC104093890, LOC104093941, LOC104093961, LOC104093976, LOC104094000, LOC104094026, LOC104094028, LOC104094049, LOC104094159, LOC104094165, LOC104094192, LOC104094255,
LOC104094262, LOC104094266, LOC104094269, LOC104094275, LOC104094287, LOC104094316, LOC104094379, LOC104094438, LOC104094467, LOC104094473, LOC104094547, LOC104094578, LOC104094606, LOC104094724, LOC104094771, LOC104094779, LOC104094834, LOC104094839, LOC104094845, LOC104094846, LOC104094898, LOC104094928, LOC104094938, LOC104094947, LOC104094979,
LOC104094988, LOC104095009, LOC104095069, LOC104095072, LOC104095092, LOC104095203, LOC104095208, LOC104095222, LOC104095236, LOC104095239, LOC104095244, LOC104095257, LOC104095275, LOC104095335, LOC104095346, LOC104095364, LOC104095367, LOC104095372, LOC104095374, LOC104095378, LOC104095391, LOC104095392, LOC104095399, LOC104095461, LOC104095471,
LOC104095543, LOC104095585, LOC104095631, LOC104095657, LOC104095665, LOC104095732, LOC104095790, LOC104095801, LOC104095802, LOC104095815, LOC104095929, LOC104096049, LOC104096057, LOC104096076, LOC104096131, LOC104096192, LOC104096218, LOC104096233, LOC104096235, LOC104096287, LOC104096337, LOC104096348, LOC104096462, LOC104096467, LOC104096491,
LOC104096512, LOC104096577, LOC104096579, LOC104096600, LOC104096603, LOC104096614, LOC104096616, LOC104096624, LOC104096637, LOC104096651, LOC104096688, LOC104096726, LOC104096768, LOC104096782, LOC104096787, LOC104096903, LOC104096917, LOC104096933, LOC104096968, LOC104096984, LOC104096997, LOC104097002, LOC104097019, LOC104097021, LOC104097040,
LOC104097049, LOC104097064, LOC104097065, LOC104097070, LOC104097089, LOC104097114, LOC104097197, LOC104097199, LOC104097209, LOC104097252, LOC104097272, LOC104097275, LOC104097300, LOC104097310, LOC104097317, LOC104097326, LOC104097336, LOC104097390, LOC104097497, LOC104097507, LOC104097515, LOC104097532, LOC104097538, LOC104097571, LOC104097631,
LOC104097654, LOC104097661, LOC104097671, LOC104097780, LOC104097808, LOC104097883, LOC104097889, LOC104097987, LOC104097988, LOC104097998, LOC104098032, LOC104098098, LOC104098146, LOC104098186, LOC104098216, LOC104098296, LOC104098318, LOC104098334, LOC104098343, LOC104098349, LOC104098364, LOC104098373, LOC104098379, LOC104098405, LOC104098430,
LOC104098464, LOC104098470, LOC104098490, LOC104098494, LOC104098563, LOC104098652, LOC104098658, LOC104098661, LOC104098662, LOC104098727, LOC104098733, LOC104098784, LOC104098880, LOC104098881, LOC104098890, LOC104098912, LOC104098915, LOC104098945, LOC104098955, LOC104099004, LOC104099033, LOC104099040, LOC104099041, LOC104099100, LOC104099110,
LOC104099120, LOC104099131, LOC104099147, LOC104099148, LOC104099149, LOC104099155, LOC104099157, LOC104099165, LOC104099170, LOC104099213, LOC104099217, LOC104099221, LOC104099224, LOC104099304, LOC104099311, LOC104099312, LOC104099327, LOC104099343, LOC104099375, LOC104099386, LOC104099390, LOC104099470, LOC104099482, LOC104099522, LOC104099546,
LOC104099602, LOC104099661, LOC104099691, LOC104099713, LOC104099749, LOC104099770, LOC104099799, LOC104099809, LOC104099873, LOC104099881, LOC104099883, LOC104099891, LOC104099892, LOC104099936, LOC104100007, LOC104100022, LOC104100066, LOC104100084, LOC104100115, LOC104100220, LOC104100226, LOC104100269, LOC104100281, LOC104100290, LOC104100309,
LOC104100318, LOC104100356, LOC104100361, LOC104100379, LOC104100399, LOC104100419, LOC104100436, LOC104100438, LOC104100442, LOC104100488, LOC104100511, LOC104100528, LOC104100548, LOC104100564, LOC104100570, LOC104100574, LOC104100584, LOC104100596, LOC104100612, LOC104100616, LOC104100620, LOC104100655, LOC104100679, LOC104100796, LOC104100805,
LOC104100856, LOC104100880, LOC104100897, LOC104100915, LOC104100971, LOC104101033, LOC104101061, LOC104101088, LOC104101142, LOC104101166, LOC104101180, LOC104101187, LOC104101207, LOC104101208, LOC104101241, LOC104101349, LOC104101353, LOC104101400, LOC104101415, LOC104101428, LOC104101462, LOC104101468, LOC104101478, LOC104101492, LOC104101516,
LOC104101528, LOC104101546, LOC104101567, LOC104101614, LOC104101643, LOC104101678, LOC104101682, LOC104101731, LOC104101734, LOC104101757, LOC104101761, LOC104101774, LOC104101783, LOC104101792, LOC104101795, LOC104101819, LOC104101890, LOC104101975, LOC104102059, LOC104102063, LOC104102069, LOC104102084, LOC104102140, LOC104102146, LOC104102149,
LOC104102165, LOC104102218, LOC104102221, LOC104102222, LOC104102232, LOC104102236, LOC104102239, LOC104102257, LOC104102265, LOC104102283, LOC104102292, LOC104102295, LOC104102343, LOC104102363, LOC104102364, LOC104102373, LOC104102459, LOC104102469, LOC104102489, LOC104102505, LOC104102529, LOC104102531, LOC104102589, LOC104102607, LOC104102628,
LOC104102652, LOC104102672, LOC104102691, LOC104102697, LOC104102753, LOC104102757, LOC104102758, LOC104102772, LOC104102788, LOC104102835, LOC104102862, LOC104102864, LOC104102877, LOC104102905, LOC104102920, LOC104102924, LOC104103023, LOC104103093, LOC104103108, LOC104103115, LOC104103128, LOC104103256, LOC104103268, LOC104103410, LOC104103425,
LOC104103455, LOC104103463, LOC104103528, LOC104103542, LOC104103643, LOC104103657, LOC104103681, LOC104103751, LOC104103811, LOC104103819, LOC104103838, LOC104103865, LOC104103900, LOC104103926, LOC104103935, LOC104103977, LOC104103979, LOC104104002, LOC104104143, LOC104104198, LOC104104232, LOC104104240, LOC104104261, LOC104104274, LOC104104294,
LOC104104300, LOC104104315, LOC104104362, LOC104104375, LOC104104381, LOC104104397, LOC104104422, LOC104104425, LOC104104434, LOC104104435, LOC104104448, LOC104104455, LOC104104488, LOC104104492, LOC104104535, LOC104104536, LOC104104572, LOC104104599, LOC104104615, LOC104104619, LOC104104644, LOC104104657, LOC104104692, LOC104104700, LOC104104701,
LOC104104726, LOC104104747, LOC104104784, LOC104104816, LOC104104854, LOC104104866, LOC104104958, LOC104104964, LOC104104992, LOC104105038, LOC104105073, LOC104105102, LOC104105120, LOC104105126, LOC104105142, LOC104105155, LOC104105164, LOC104105184, LOC104105195, LOC104105201, LOC104105203, LOC104105217, LOC104105261, LOC104105266, LOC104105268,
LOC104105275, LOC104105299, LOC104105304, LOC104105308, LOC104105401, LOC104105499, LOC104105516, LOC104105527, LOC104105571, LOC104105576, LOC104105594, LOC104105614, LOC104105622, LOC104105623, LOC104105667, LOC104105684, LOC104105719, LOC104105759, LOC104105770, LOC104105789, LOC104105803, LOC104105807, LOC104105834, LOC104105836, LOC104105865,
LOC104105922, LOC104105945, LOC104105974, LOC104105976, LOC104105988, LOC104106032, LOC104106074, LOC104106108, LOC104106115, LOC104106121, LOC104106181, LOC104106199, LOC104106229, LOC104106241, LOC104106265, LOC104106269, LOC104106284, LOC104106315, LOC104106323, LOC104106331, LOC104106477, LOC104106509, LOC104106571, LOC104106586, LOC104106591,
LOC104106620, LOC104106642, LOC104106648, LOC104106669, LOC104106718, LOC104106732, LOC104106737, LOC104106739, LOC104106742, LOC104106836, LOC104106867, LOC104106890, LOC104106902, LOC104106914, LOC104106923, LOC104106944, LOC104106992, LOC104107000, LOC104107056, LOC104107069, LOC104107087, LOC104107097, LOC104107102, LOC104107115, LOC104107159,
LOC104107179, LOC104107180, LOC104107233, LOC104107237, LOC104107254, LOC104107255, LOC104107325, LOC104107336, LOC104107354, LOC104107395, LOC104107423, LOC104107436, LOC104107458, LOC104107479, LOC104107514, LOC104107542, LOC104107547, LOC104107553, LOC104107580, LOC104107586, LOC104107643, LOC104107663, LOC104107676, LOC104107686, LOC104107702,
LOC104107705, LOC104107709, LOC104107749, LOC104107777, LOC104107783, LOC104107855, LOC104107860, LOC104107894, LOC104107903, LOC104107917, LOC104107942, LOC104107968, LOC104107980, LOC104107996, LOC104107997, LOC104108039, LOC104108065, LOC104108091, LOC104108092, LOC104108100, LOC104108119, LOC104108130, LOC104108133, LOC104108148, LOC104108151,
LOC104108198, LOC104108200, LOC104108222, LOC104108246, LOC104108270, LOC104108275, LOC104108305, LOC104108320, LOC104108344, LOC104108357, LOC104108369, LOC104108376, LOC104108378, LOC104108379, LOC104108435, LOC104108452, LOC104108453, LOC104108483, LOC104108546, LOC104108574, LOC104108582, LOC104108586, LOC104108595, LOC104108607, LOC104108611,
LOC104108627, LOC104108670, LOC104108688, LOC104108712, LOC104108767, LOC104108777, LOC104108811, LOC104108814, LOC104108849, LOC104108862, LOC104108900, LOC104108912, LOC104108960, LOC104108961, LOC104108964, LOC104109010, LOC104109028, LOC104109035, LOC104109061, LOC104109080, LOC104109088, LOC104109112, LOC104109128, LOC104109145, LOC104109197,
LOC104109198, LOC104109208, LOC104109271, LOC104109302, LOC104109349, LOC104109356, LOC104109464, LOC104109478, LOC104109501, LOC104109538, LOC104109552, LOC104109584, LOC104109585, LOC104109602, LOC104109608, LOC104109619, LOC104109642, LOC104109652, LOC104109659, LOC104109702, LOC104109716, LOC104109744, LOC104109745, LOC104109751, LOC104109767,
LOC104109785, LOC104109807, LOC104109811, LOC104109852, LOC104109873, LOC104109908, LOC104109922, LOC104109947, LOC104109967, LOC104109978, LOC104109985, LOC104110008, LOC104110035, LOC104110041, LOC104110104, LOC104110122, LOC104110226, LOC104110278, LOC104110290, LOC104110308, LOC104110339, LOC104110344, LOC104110350, LOC104110352, LOC104110368,
LOC104110383, LOC104110399, LOC104110402, LOC104110408, LOC104110414, LOC104110424, LOC104110434, LOC104110444, LOC104110449, LOC104110458, LOC104110462, LOC104110526, LOC104110530, LOC104110537, LOC104110543, LOC104110581, LOC104110606, LOC104110628, LOC104110663, LOC104110665, LOC104110777, LOC104110791, LOC104110861, LOC104110868, LOC104110885,
LOC104110914, LOC104110962, LOC104110990, LOC104111001, LOC104111029, LOC104111068, LOC104111083, LOC104111107, LOC104111156, LOC104111188, LOC104111193, LOC104111249, LOC104111290, LOC104111314, LOC104111336, LOC104111388, LOC104111414, LOC104111424, LOC104111431, LOC104111442, LOC104111458, LOC104111482, LOC104111515, LOC104111575, LOC104111580,
LOC104111613, LOC104111650, LOC104111654, LOC104111656, LOC104111701, LOC104111752, LOC104111756, LOC104111777, LOC104111813, LOC104111877, LOC104111888, LOC104111906, LOC104111921, LOC104111942, LOC104111963, LOC104111993, LOC104112024, LOC104112058, LOC104112060, LOC104112122, LOC104112171, LOC104112185, LOC104112196, LOC104112202, LOC104112265,
LOC104112275, LOC104112290, LOC104112297, LOC104112340, LOC104112355, LOC104112368, LOC104112439, LOC104112445, LOC104112455, LOC104112457, LOC104112510, LOC104112546, LOC104112551, LOC104112567, LOC104112582, LOC104112601, LOC104112641, LOC104112673, LOC104112681, LOC104112682, LOC104112685, LOC104112731, LOC104112751, LOC104112881, LOC104112911,
LOC104112918, LOC104112920, LOC104112954, LOC104112976, LOC104112984, LOC104113024, LOC104113026, LOC104113044, LOC104113091, LOC104113154, LOC104113157, LOC104113170, LOC104113247, LOC104113303, LOC104113308, LOC104113312, LOC104113315, LOC104113323, LOC104113346, LOC104113377, LOC104113381, LOC104113384, LOC104113393, LOC104113395, LOC104113404,
LOC104113474, LOC104113476, LOC104113497, LOC104113520, LOC104113535, LOC104113573, LOC104113625, LOC104113628, LOC104113631, LOC104113636, LOC104113641, LOC104113661, LOC104113664, LOC104113680, LOC104113698, LOC104113744, LOC104113757, LOC104113809, LOC104113872, LOC104113887, LOC104113985, LOC104113989, LOC104113991, LOC104114005, LOC104114044,
LOC104114064, LOC104114068, LOC104114077, LOC104114133, LOC104114146, LOC104114176, LOC104114178, LOC104114186, LOC104114275, LOC104114284, LOC104114327, LOC104114338, LOC104114339, LOC104114341, LOC104114346, LOC104114377, LOC104114416, LOC104114499, LOC104114575, LOC104114594, LOC104114641, LOC104114642, LOC104114751, LOC104114755, LOC104114766,
LOC104114797, LOC104114841, LOC104114899, LOC104114928, LOC104114947, LOC104114948, LOC104114950, LOC104114966, LOC104114979, LOC104115003, LOC104115013, LOC104115069, LOC104115081, LOC104115085, LOC104115146, LOC104115148, LOC104115157, LOC104115171, LOC104115180, LOC104115186, LOC104115270, LOC104115362, LOC104115419, LOC104115434, LOC104115525,
LOC104115534, LOC104115544, LOC104115558, LOC104115566, LOC104115573, LOC104115652, LOC104115664, LOC104115736, LOC104115744, LOC104115759, LOC104115802, LOC104115828, LOC104115868, LOC104115938, LOC104115940, LOC104115950, LOC104115963, LOC104115983, LOC104116016, LOC104116069, LOC104116077, LOC104116133, LOC104116146, LOC104116263, LOC104116287,
LOC104116312, LOC104116322, LOC104116324, LOC104116328, LOC104116350, LOC104116363, LOC104116387, LOC104116410, LOC104116522, LOC104116582, LOC104116586, LOC104116604, LOC104116632, LOC104116684, LOC104116687, LOC104116760, LOC104116767, LOC104116785, LOC104116808, LOC104116823, LOC104116844, LOC104116888, LOC104116920, LOC104116946, LOC104116960,
LOC104116993, LOC104116994, LOC104117016, LOC104117030, LOC104117039, LOC104117071, LOC104117073, LOC104117092, LOC104117168, LOC104117185, LOC104117201, LOC104117255, LOC104117278, LOC104117376, LOC104117453, LOC104117463, LOC104117531, LOC104117587, LOC104117654, LOC104117656, LOC104117663, LOC104117668, LOC104117669, LOC104117703, LOC104117750,
LOC104117826, LOC104117902, LOC104117942, LOC104117964, LOC104118017, LOC104118025, LOC104118047, LOC104118055, LOC104118058, LOC104118065, LOC104118073, LOC104118128, LOC104118148, LOC104118152, LOC104118161, LOC104118163, LOC104118183, LOC104118192, LOC104118197, LOC104118207, LOC104118320, LOC104118336, LOC104118387, LOC104118394, LOC104118400,
LOC104118404, LOC104118422, LOC104118440, LOC104118506, LOC104118521, LOC104118537, LOC104118556, LOC104118573, LOC104118582, LOC104118597, LOC104118611, LOC104118612, LOC104118617, LOC104118655, LOC104118674, LOC104118698, LOC104118701, LOC104118712, LOC104118768, LOC104118775, LOC104118787, LOC104118794, LOC104118825, LOC104118834, LOC104118835,
LOC104118843, LOC104118881, LOC104118892, LOC104118938, LOC104118950, LOC104118961, LOC104118969, LOC104118990, LOC104119030, LOC104119059, LOC104119088, LOC104119116, LOC104119130, LOC104119157, LOC104119160, LOC104119162, LOC104119170, LOC104119193, LOC104119199, LOC104119210, LOC104119216, LOC104119220, LOC104119222, LOC104119275, LOC104119283,
LOC104119290, LOC104119294, LOC104119297, LOC104119305, LOC104119332, LOC104119347, LOC104119386, LOC104119392, LOC104119500, LOC104119534, LOC104119536, LOC104119543, LOC104119605, LOC104119634, LOC104119701, LOC104119718, LOC104119722, LOC104119728, LOC104119730, LOC104119745, LOC104119750, LOC104119755, LOC104119813, LOC104119833, LOC104119843,
LOC104119859, LOC104119861, LOC104119882, LOC104119924, LOC104119951, LOC104119968, LOC104119989, LOC104119990, LOC104119991, LOC104119997, LOC104120037, LOC104120048, LOC104120063, LOC104120096, LOC104120107, LOC104120141, LOC104120153, LOC104120162, LOC104120166, LOC104120190, LOC104120219, LOC104120244, LOC104120261, LOC104120305, LOC104120310,
LOC104120325, LOC104120330, LOC104120392, LOC104120513, LOC104120518, LOC104120538, LOC104120539, LOC104120549, LOC104120566, LOC104120572, LOC104120578, LOC104120622, LOC104120634, LOC104120653, LOC104120662, LOC104120673, LOC104120687, LOC104120702, LOC104120704, LOC104120738, LOC104120771, LOC104120818, LOC104120840, LOC104120883, LOC104120895,
LOC104120910, LOC104120964, LOC104120996, LOC104121042, LOC104121051, LOC104121084, LOC104121085, LOC104121132, LOC104121159, LOC104121161, LOC104121166, LOC104121255, LOC104121346, LOC104121378, LOC104121423, LOC104121484, LOC104121485, LOC104121502, LOC104121558, LOC104121598, LOC104121675, LOC104121680, LOC104121688, NitoCp030, psaB,
rps14, rps4, TRNAE-UUC, TRNAL-CAG, TRNAM-CAU, TRNAP-AGG, TRNAR-ACG, TRNAR-UCU, TRNAS-AGA, TRNAS-GCU, TRNAT-UGU, TRNAY-AUA, trnI, trnR, trnT
